A pathway in Canis familiaris.

How the pathway is wired:
- Ca²⁺ leads to Ca²⁺ (dashed line)
- Ca²⁺ stimulates PKC
- Ca²⁺ stimulates PPP3CB:PPP3CA:PPP3CC complex
- PKC stimulates PPP3CB:PPP3CA:PPP3CC complex
- MHC class I / CD8B:CD8A:CD4 complex binds TCR (stimulated by LCK)
- TCR binds ZAP70
- TCR stimulates LCK
- ZAP70 stimulates PLCG1
- LCK stimulates CRAC
- PIP2 is converted to IP3 + DAG (catalysed by PLCG1)
- IP3 binds ITPRIP [endoplasmic reticulum]
- DAG stimulates PKC
- NFATC2 is converted to NFATC2 (catalysed by PPP3CC)
- NFATC2 leads to NFATC2 [nucleus] (dashed line)
- NFATC2 [nucleus] stimulates MEF2D [nucleus]
- MEF2D [nucleus] binds EP300 [nucleus]
- EP300 [nucleus] stimulates NR4A1 [nucleus]
- NR4A1 [nucleus] stimulates [Apoptosis] [nucleus]
- HDAC1:HDAC2 complex binds EP300 [nucleus]
- Ca²⁺ binds CALM1 (CALM2)
- Ca²⁺ stimulates CAPN2
- Ca²⁺ leads to Ca²⁺ [endoplasmic reticulum] (dashed line)
- CALM1 (CALM2) stimulates PPP3CB:PPP3CA:PPP3CC complex
- CALM1 (CALM2) stimulates CABIN1
- CABIN1 inhibits PPP3CB:PPP3CA:PPP3CC complex
- CABIN1 is converted to CABIN1 [nucleus]
- CABIN1 [nucleus] inhibits MEF2D [nucleus]
- CAPN2 stimulates CABIN1
- Ca²⁺ [endoplasmic reticulum] leads to Ca²⁺ (dashed line)

Members (20): HDAC1, CALM2, HDAC2, NR4A1, ATP2A1, EP300, LCK, PPP3CB, CABIN1, MEF2D, PLCG1, CD8B, CD8A, CD4, ITPRIP, ZAP70, PPP3CA, NFATC2, CAPN2, PPP3CC

Compounds: IP3 (PubChem-compound 55310), Ca²⁺ (CHEBI:29108), PIP2 (Wikidata Q3083814), DAG (PubChem-compound 6026790)

This is the pathway: Calcium mediated T-cell apoptosis involved in inclusion body myositis
Canis familiaris pathway, WikiPathways WP5142
This pathway was inferred from Homo sapiens pathway WP5142.gpml (WP5142_r140123) with a 84.0% conversion rate.
Classified as: disease pathway; inclusion body myositis; apoptotic cell death pathway

Inclusion body myositis is a late onset disease of the muscles. It shares both degenerative and autoimmune features, as well as genetic factors, and also is resistant to classical treatments of immunosuppressive drugs. This pathway is based on Figure 3 of Johari M. et al. 2021.

Linked pathways: Apoptosis
Diagram labels: Legend; Extracellular space; Binding; Conversion; Stimulation / activation; Calcium channel regulates intracellular Ca levels; Cytoplasm; Cellular location change; Catalysis; Phosphorylation state; Nucleus; Endoplasmic reticulum
Notes on components:
- CALM1 (CALM2): Refers to the calmodulin family of genes
- TCR: T cell receptor (TCR) complex
- ATP2A1: Calcium channel - Supervises intracellular Ca levels
- MHC class I / CD8B: CD8 glycoprotein co-receptor for the T cell receptor (TCR). This is the beta isoform of the protein.
- CD8A: CD8 glycoprotein co-receptor for the T cell receptor (TCR). This is the alpha isoform of the protein.
- CD4: CD4 glycoprotein co-receptor for the T cell receptor (TCR).
- ITPRIP: IP3 receptor for the calcium channel
References:
- Johari M. (2021) Comprehensive transcriptomic analysis shows disturbed calcium homeostasis and deregulation of T lymphocyte apoptosis in inclusion body myositis .